# Protein biosynthesis > organelle machinery > mitochondrial ribosome > small ribosomal subunit proteome > component mtRPS6

Organism: Allium sativum
Source: MapMan bin assignment (PLAZA 5.0)

Genes assigned to this bin (7):
Asa1G04285, Asa5G03588, Asa2G00543, Asa7G00254, Asa4G04863, Asa8G05758, Asa1G01069

Identifier: 17.7.1.2.5
Parent bin: Protein biosynthesis > organelle machinery > mitochondrial ribosome > small ribosomal subunit proteome
